Organism: Syncephalastrum racemosum. Proteins placed by automatic annotation (unreviewed entries).

Sub-pathway: xanthine from guanine
Step 1 of 1: guanine deaminase (EC 3.5.4.3). Genes: BCR43DRAFT_476301 (A0A1X2H7J7), BCR43DRAFT_341806 (A0A1X2H941)
  guanine + H2O + H(+) = xanthine + NH4(+) [RHEA:14665]

Pathway: guanine degradation (purine metabolism) in Syncephalastrum racemosum.
